Pathway: Acarbose and validamycin biosynthesis - Gordonia iterans
KEGG pathway git00525
Organism: Gordonia iterans (Prokaryotes > Bacteria > Actinomycetota > Gordonia)
The steps and any description are KEGG's general ones. This genome's genes are matched to them by orthology.
Class: Metabolism > Biosynthesis of other secondary metabolites

Reactions:
* D-Glucose 1-phosphate => dTDP-glucose. dTTP + D-Glucose 1-phosphate <=> Diphosphate + dTDP-glucose (R02328, EC 2.7.7.24). Catalysed by glucose-1-phosphate thymidylyltransferase: rfbA (C6V83_17935).
* dTDP-glucose => dTDP-4-oxo-6-deoxy-D-glucose. dTDP-glucose <=> dTDP-4-oxo-6-deoxy-D-glucose + H2O (R06513, EC 4.2.1.46). Catalysed by dTDP-glucose 4,6-dehydratase: rfbB (C6V83_17940).
